A KEGG organism pathway
Organism: Aquihabitans sp. G128 (Prokaryotes > Bacteria > Actinomycetota > Aquihabitans)
Genes are placed on KEGG's reference pathway by orthology. The organism may not use every step.

Reactions
* D-Glucose 1-phosphate => dTDP-glucose. dTTP + D-Glucose 1-phosphate <=> Diphosphate + dTDP-glucose (R02328, EC 2.7.7.24). Catalysed by glucose-1-phosphate thymidylyltransferase: KSP35_01125.
* dTDP-glucose => dTDP-4-oxo-6-deoxy-D-glucose. dTDP-glucose <=> dTDP-4-oxo-6-deoxy-D-glucose + H2O (R06513, EC 4.2.1.46). Catalysed by dTDP-glucose 4,6-dehydratase: KSP35_00825, rfbB (KSP35_01115).

Name of this pathway: Acarbose and validamycin biosynthesis - Aquihabitans sp. G128
KEGG pathway aqz00525
Class: Metabolism > Biosynthesis of other secondary metabolites
